Fatty acid biosynthesis in Mycolicibacterium chlorophenolicum

Class: Lipid metabolism. Proteins placed by automatic annotation (unreviewed entries).

Member: biotin carboxylase (EC 6.3.4.14). Genes: accB (MCHLDSM_02734, A0A0J6VZU7)
  N(6)-biotinyl-L-lysyl-[protein] + hydrogencarbonate + ATP = N(6)-carboxybiotinyl-L-lysyl-[protein] + ADP + phosphate + H(+) [RHEA:13501]
Other members. Genes: acpM (MCHLDSM_04436, A0A0J6VQ59), MCHLDSM_04383 (A0A0J6YG08)
